Pathway: Protein export - Psychroflexus sp. ALD_RP9
KEGG pathway psyd03060
Organism: Psychroflexus sp. ALD_RP9 (Prokaryotes > Bacteria > Bacteroidota > Psychroflexus)
Projected from a reference pathway through KEGG orthologs, so not all of it need apply to this organism.
Only part of this genome's gene assignments is listed here.
Class: Genetic Information Processing > Folding, sorting and degradation

Genes:
- secA (IMZ30_06090): preprotein translocase subunit SecA [K03070; EC 7.4.2.8]
- secE (IMZ30_08195): preprotein translocase subunit SecE [K03073]
- secG (IMZ30_03105): preprotein translocase subunit SecG [K03075]
- secY (IMZ30_03185): preprotein translocase subunit SecY [K03076]
- lepB (IMZ30_01815): signal peptidase I [K03100; EC 3.4.21.89]
- IMZ30_06000: lipoprotein signal peptidase [K03101; EC 3.4.23.36]
- ffh (IMZ30_02730): signal recognition particle protein [K03106; EC 3.6.5.4]
- ftsY (IMZ30_08400): fused signal recognition particle receptor [K03110]
- tatC (IMZ30_08310): sec-independent protein translocase protein TatC [K03118]
- yajC (IMZ30_08720): preprotein translocase subunit YajC [K03210]
- yidC (IMZ30_02650): YidC/Oxa1 family membrane protein insertase [K03217]
- secDF (IMZ30_08445): SecD/SecF fusion protein [K12257]
